(R)-mevalonate biosynthesis in Dissoconium aciculare CBS 342.82

Class: Metabolic intermediate biosynthesis. Proteins placed by automatic annotation (unreviewed entries).

Sub-pathway: (R)-mevalonate from acetyl-CoA
Step 3 of 3: hydroxymethylglutaryl-CoA reductase (NADPH) (EC 1.1.1.34). Genes: K489DRAFT_328775 (A0A6J3LPB9)
  (R)-mevalonate + 2 NADP(+) + CoA = (3S)-3-hydroxy-3-methylglutaryl-CoA + 2 NADPH + 2 H(+) [RHEA:15989]
